Organism: Corynebacterium doosanense CAU 212 = DSM 45436. Proteins placed by automatic annotation (unreviewed entries).

Sub-pathway: glycine from L-serine
Step 1 of 1: glycine hydroxymethyltransferase (EC 2.1.2.1). Genes: glyA (CDOO_04840, A0A097IES9)
  (6R)-5,10-methylene-5,6,7,8-tetrahydrofolate + glycine + H2O = (6S)-5,6,7,8-tetrahydrofolate + L-serine [RHEA:15481]

Pathway: glycine biosynthesis (amino-acid biosynthesis) in Corynebacterium doosanense CAU 212 = DSM 45436.
